L-kynurenine degradation in Ramlibacter montanisoli

Class: Amino-acid degradation. Proteins placed by automatic annotation (unreviewed entries).

Sub-pathway: L-alanine and anthranilate from L-kynurenine
Step 1 of 1: kynureninase (EC 3.7.1.3). Genes: kynU (HK415_02350, A0A849KDB5)
  3-hydroxy-L-kynurenine + H2O = 3-hydroxyanthranilate + L-alanine + H(+) [RHEA:25143]
  L-kynurenine + H2O = anthranilate + L-alanine + H(+) [RHEA:16813]
